# Secondary metabolism > betaines

Organism: Avicennia marina
Source: MapMan bin assignment (PLAZA 5.0)

Secondary metabolism > betaines > glycinebetaine biosynthesis (4):
MSTRG.5932 MSTRG.9663 MSTRG.4388 MSTRG.11428

Identifier: 9.3
Parent bin: Secondary metabolism
Child terms with annotated genes: Secondary metabolism > betaines > glycinebetaine biosynthesis (4)
